MapMan bin: Vesicle trafficking > post-Golgi trafficking > target membrane fusion > membrane fusion complexes > R-type SNARE longin components > YKT6-group component
Species: Ceratophyllum demersum
Database: MapMan bin assignment (PLAZA 5.0)
Identifier: 22.3.5.1.5.2
Parent bin: Vesicle trafficking > post-Golgi trafficking > target membrane fusion > membrane fusion complexes > R-type SNARE longin components

Genes assigned to this bin (2):
- CDE05G2640
- CDE11G0734
